EMBL GEMs Maribacter antarcticus DSM 21422: Butanoate metabolism
Organism: Maribacter antarcticus DSM 21422
3 reactions and 3 genes.
The model file names no subsystems; reactions are grouped by the subsystem or pathway that their identifiers have in BiGG, VMH, KEGG or MetaCyc, so a group may be only a fragment of its pathway.

1. Acetoin dehydrogenase (ACTD), EC 1.1.1.303
   Nicotinamide adenine dinucleotide + R Acetoin → H+ + Nicotinamide adenine dinucleotide - reduced + Diacetyl  (cytosol)
   Genes: WP_027078810.1

2. Acetoin dehydrogenase (ACTDa)
   Nicotinamide adenine dinucleotide phosphate + R Acetoin → H+ + Nicotinamide adenine dinucleotide phosphate - reduced + Diacetyl  (cytosol)
   Genes: WP_027078810.1

3. HCO3 equilibration reaction (HCO3E), EC 4.2.1.1
   CO2 + H2O ⇌ H+ + Bicarbonate  (cytosol)
   Genes: WP_051554760.1 or WP_084273400.1 (can also be spontaneous)

Genes: WP_027078810.1, WP_051554760.1, WP_084273400.1